beta-Lactam resistance - Laceyella sacchari
KEGG pathway lfb01501
Organism: Laceyella sacchari (Prokaryotes > Bacteria > Bacilli > Laceyella)
Projected from a reference pathway through KEGG orthologs, so not all of it need apply to this organism.
Class: Human Diseases > Drug resistance: antimicrobial

The beta-lactam antibiotics are the most widely used group of antibiotics, which exert their effect by interfering with the structural crosslinking of peptidoglycans in bacterial cell walls. Over the past decades, a rapid increase in the number of beta-lactam-resistant clinical isolates is observed. Bacterial resistance to beta-lactam antibiotics can be achieved by any of the following strategies: producing inactivating enzymes called beta-lactamases, altering the beta-lactam targets of penicillin-binding proteins (PBPs), reducing transport of beta-lactams into the periplasmic space via changes in porins, and using the mechanisms for exclusion of beta-lactams by way of efflux pumps. Resistance may result from intrinsic properties of organisms, through gene mutations, and through plasmid- and transposon-specified genes.

Interactions and regulation (reference wiring, genes placed by orthology):
* C1X05_08740 [penP] inhibits beta-Lactam antibiotics.
* beta-Lactam antibiotics inhibits C1X05_13100 [pbp1b]/C1X05_13105 [pbp1b], C1X05_13985 [pbp2A] and C1X05_12710 [mrdA].
* beta-Lactam antibiotics indirectly activates C1X05_03135 [oppA] group (C1X05_03135 [oppA], C1X05_03140 [oppA], C1X05_10545 [oppA], C1X05_04990 [oppA], C1X05_03145 [oppB], C1X05_05385 [oppB], C1X05_03150 [oppC], C1X05_05390 [oppC], C1X05_03155 [oppD], C1X05_05395 [oppD], C1X05_03160 [oppF]).
* C1X05_03135 [oppA] group indirectly activates C1X05_06440 [nagZ]/C1X05_13155 [nagZ]/C1X05_08300 [nagZ].

Genes:
* C1X05_06440: beta-N-acetylhexosaminidase [K01207; EC 3.2.1.52]
* C1X05_13155: beta-N-acetylhexosaminidase [K01207; EC 3.2.1.52]
* C1X05_08300: hypothetical protein [K01207; EC 3.2.1.52]
* C1X05_03135: peptide ABC transporter substrate-binding protein [K15580]
* C1X05_03140: peptide ABC transporter substrate-binding protein [K15580]
* C1X05_10545: peptide ABC transporter substrate-binding protein [K15580]
* C1X05_04990: hypothetical protein [K15580]
* C1X05_03145: peptide ABC transporter permease [K15581]
* C1X05_05385: peptide ABC transporter permease [K15581]
* C1X05_03150: diguanylate cyclase [K15582]
* C1X05_05390: diguanylate cyclase [K15582]
* C1X05_03155: peptide ABC transporter ATP-binding protein [K15583]
* C1X05_05395: peptide ABC transporter ATP-binding protein [K15583]
* C1X05_03160: oligopeptide ABC transporter ATP-binding protein OppF [K10823]
* C1X05_08740: serine hydrolase [K17836; EC 3.5.2.6]
* C1X05_13100: hypothetical protein [K03693]
* C1X05_13105: hypothetical protein [K03693]
* C1X05_13985: hypothetical protein [K12555; EC 2.4.99.28, 3.4.16.4]
* C1X05_12710: penicillin-binding protein [K05515; EC 3.4.16.4]
